EMBL GEMs Hahella ganghwensis DSM 17046: PHAs Metabolism
Organism: Hahella ganghwensis DSM 17046
24 reactions and 2 genes.
The model file names no subsystems; reactions are grouped by the subsystem or pathway that their identifiers have in BiGG, VMH, KEGG or MetaCyc, so a group may be only a fragment of its pathway.

1. 3 Hydroxyacyl ACPCoA Transacylase (3HAACOAT100)
   (R)-3-Hydroxydecanoyl-[acyl-carrier protein] + CoA <-> Acyl carrier protein + (R)-Hydroxydecanoyl-CoA  (cytosol)

2. 3 Hydroxyacyl ACPCoA Transacylase (3HAACOAT120)
   (R)-3-Hydroxydodecanoyl-[acyl-carrier protein] + CoA <-> Acyl carrier protein + (R)-3-Hydroxydodecanoyl-CoA  (cytosol)

3. 3 Hydroxyacyl ACPCoA Transacylase (3HAACOAT140)
   (R)-3-Hydroxytetradecanoyl-[acyl-carrier protein] + CoA <-> Acyl carrier protein + (R)-3-hydroxytetradecanoyl-coa  (cytosol)

4. 3 Hydroxyacyl ACPCoA Transacylase (3HAACOAT60)
   (R)-3-Hydroxyhexanoyl-[acyl-carrier protein] + CoA <-> Acyl carrier protein + (R)-Hydroxyhexanoyl-CoA  (cytosol)

5. 3 Hydroxyacyl ACPCoA Transacylase (3HAACOAT80)
   (R)-3-Hydroxyoctanoyl-[acyl-carrier protein] + CoA <-> Acyl carrier protein + (R)-Hydroxyoctanoyl-CoA  (cytosol)

6. PHAPC80
   (R)-Hydroxyoctanoyl-CoA + Medium-chain length Polyhydroxyalkanoate growing. -> CoA + C8:0-Medium-chain length Polyhydroxyalkanoate.  (cytosol)
   Genes: WP_020410725.1

7. DPHAPC80
   CoA + C8:0-Medium-chain length Polyhydroxyalkanoate. -> (R)-Hydroxyoctanoyl-CoA + Medium-chain length Polyhydroxyalkanoate growing.  (cytosol)

8. 3R  3 Hydroxyacyl CoANADP oxidoreductase (RHACOAR80), EC 1.1.1.36
   3-Oxooctanoyl-CoA + H+ + NADPH <-> NADP+ + (R)-Hydroxyoctanoyl-CoA  (cytosol)
   Genes: WP_026180116.1

9. PHAPC100
   (R)-Hydroxydecanoyl-CoA + Medium-chain length Polyhydroxyalkanoate growing. -> CoA + C10:0-Medium-chain length Polyhydroxyalkanoate.  (cytosol)
   Genes: WP_020410725.1

10. DPHAPC100
   CoA + C10:0-Medium-chain length Polyhydroxyalkanoate. -> (R)-Hydroxydecanoyl-CoA + Medium-chain length Polyhydroxyalkanoate growing.  (cytosol)

11. 3R  3 Hydroxyacyl CoANADP oxidoreductase (RHACOAR100), EC 1.1.1.36
   3-Oxodecanoyl-CoA + H+ + NADPH <-> NADP+ + (R)-Hydroxydecanoyl-CoA  (cytosol)
   Genes: WP_026180116.1

12. PHAPC120
   (R)-3-Hydroxydodecanoyl-CoA + Medium-chain length Polyhydroxyalkanoate growing. -> CoA + C12:0-Medium-chain length Polyhydroxyalkanoate.  (cytosol)
   Genes: WP_020410725.1

13. DPHAPC120
   CoA + C12:0-Medium-chain length Polyhydroxyalkanoate. -> (R)-3-Hydroxydodecanoyl-CoA + Medium-chain length Polyhydroxyalkanoate growing.  (cytosol)

14. R  Hydroxyacyl CoANADP oxidoreductase (RHACOAR120)
   3-Oxododecanoyl-CoA + H+ + NADPH <-> NADP+ + (R)-3-Hydroxydodecanoyl-CoA  (cytosol)
   Genes: WP_026180116.1

15. PHAPC121
   (R)-Hydroxydodecanoyl-5-en-CoA + Medium-chain length Polyhydroxyalkanoate growing. -> CoA + C12:1-Medium-chain length Polyhydroxyalkanoate.  (cytosol)
   Genes: WP_020410725.1

16. DPHAPC121
   CoA + C12:1-Medium-chain length Polyhydroxyalkanoate. -> (R)-Hydroxydodecanoyl-5-en-CoA + Medium-chain length Polyhydroxyalkanoate growing.  (cytosol)

17. PHAPC140
   (R)-3-hydroxytetradecanoyl-coa + Medium-chain length Polyhydroxyalkanoate growing. -> CoA + C14:0-Medium-chain length Polyhydroxyalkanoate.  (cytosol)
   Genes: WP_020410725.1

18. DPHAPC140
   CoA + C14:0-Medium-chain length Polyhydroxyalkanoate. -> (R)-3-hydroxytetradecanoyl-coa + Medium-chain length Polyhydroxyalkanoate growing.  (cytosol)

19. 3R  3 Hydroxyacyl CoANADP oxidoreductase (RHACOAR140), EC 1.1.1.36
   3-Oxotetradecanoyl-CoA + H+ + NADPH <-> NADP+ + (R)-3-hydroxytetradecanoyl-coa  (cytosol)
   Genes: WP_026180116.1

20. PHAPC141
   (R)-3-hydroxy-cis-myristol-7-eoyl-CoA + Medium-chain length Polyhydroxyalkanoate growing. -> CoA + C14:1-Medium-chain length Polyhydroxyalkanoate.  (cytosol)
   Genes: WP_020410725.1

21. DPHAPC141
   CoA + C14:1-Medium-chain length Polyhydroxyalkanoate. -> (R)-3-hydroxy-cis-myristol-7-eoyl-CoA + Medium-chain length Polyhydroxyalkanoate growing.  (cytosol)

22. PHAPC60
   (R)-Hydroxyhexanoyl-CoA + Medium-chain length Polyhydroxyalkanoate growing. -> CoA + C6:0-Medium-chain length Polyhydroxyalkanoate  (cytosol)
   Genes: WP_020410725.1

23. DPHAPC60
   CoA + C6:0-Medium-chain length Polyhydroxyalkanoate -> (R)-Hydroxyhexanoyl-CoA + Medium-chain length Polyhydroxyalkanoate growing.  (cytosol)

24. 3R  3 Hydroxyacyl CoANADP oxidoreductase (RHACOAR60), EC 1.1.1.36
   3-Oxohexanoyl-CoA + H+ + NADPH <-> NADP+ + (R)-Hydroxyhexanoyl-CoA  (cytosol)
   Genes: WP_026180116.1

Genes: WP_020410725.1, WP_026180116.1